Ubiquinone and other terpenoid-quinone biosynthesis in Streptomyces hygroscopicus subsp. jinggangensis (strain 5008)
Subsystem of Path2Models BMID000000142356, a genome-scale metabolic model of Streptomyces hygroscopicus subsp. jinggangensis (strain 5008). It holds 12 reactions and 13 genes.
The model assigns no subsystems; reactions are grouped by the KEGG pathway of their KEGG reaction, so a group may be only a fragment of its pathway. Arrows are two-way because the pipeline did not curate directions.

- H(+) + 4-Hydroxy-3-polyprenylbenzoate ⇌ CO(2) + 2-Polyprenylphenol in the intracellular. 4-hydroxy-3-polyprenylbenzoate carboxy-lyase (EC 4.1.1.-), encoded by SHJG_1418 or SHJG_5669 or SHJG_5671.
- H(+) + 4-hydroxy-3-octaprenylbenzoate ⇌ CO(2) + 2-octaprenylphenol in the intracellular. 3-octaprenyl-4-hydroxybenzoate carboxy-lyase (EC 4.1.1.-), encoded by SHJG_1418 or SHJG_5669 or SHJG_5671.
- CO(2) + homogentisate ⇌ 3-(4-hydroxyphenyl)pyruvate + dioxygen in the intracellular. 4-Hydroxyphenylpyruvate:oxygen oxidoreductase (hydroxylating,decarboxylating) (EC 1.13.11.27), encoded by SHJG_4405 or SHJG_7569.
- 2-oxoglutarate + L-tyrosine zwitterion ⇌ 3-(4-hydroxyphenyl)pyruvate + L-glutamate in the intracellular. L-tyrosine:2-oxoglutarate aminotransferase (EC 2.6.1.1, 2.6.1.5, 2.6.1.57, 2.6.1.9), encoded by SHJG_3318 or SHJG_3531 or SHJG_5133.
- H(+) + Phylloquinone + S-adenosyl-L-homocysteine ⇌ S-adenosyl-L-methionine + demethylphylloquinone in the intracellular. R06859 (EC 2.1.1.163), encoded by SHJG_5698.
- H(+) + S-adenosyl-L-homocysteine + Menaquinone ⇌ S-adenosyl-L-methionine + 2-Demethylmenaquinone in the intracellular. S-adenosyl-L-methione:demethylmenaquinone methyltransferase (EC 2.1.1.163), encoded by SHJG_5698.
- S-adenosyl-L-homocysteine + 2-Polyprenyl-3-methyl-6-methoxy-1,4-benzoquinone ⇌ S-adenosyl-L-methionine + 2-Polyprenyl-6-methoxy-1,4-benzoquinone in the intracellular. R08774 (EC 2.1.1.201), encoded by SHJG_5698.
- H(+) + S-adenosyl-L-homocysteine + 2-Octaprenyl-3-methyl-6-methoxy-1,4-benzoquinone ⇌ S-adenosyl-L-methionine + 6-methoxy-2-octaprenyl-1,4-benzoquinone in the intracellular. methyltransferase (EC 2.1.1.163, 2.1.1.201), encoded by SHJG_5698.
- H(+) + NADH(2-) + Menaquinone ⇌ NAD(+) + Menaquinol in the intracellular. NADH:menaquinone oxidoreductase (EC 1.6.5.2), encoded by SHJG_0297.
- H(+) + NADH(2-) + Phylloquinone ⇌ phyllohydroquinone + NAD(+) in the intracellular. NADH:phylloquinone oxidoreductase (EC 1.6.5.2), encoded by SHJG_0297.
- H(+) + diphosphate(3-) + 4-Hydroxy-3-polyprenylbenzoate ⇌ 4-hydroxybenzoate + all-trans-Polyprenyl diphosphate in the intracellular. Polyisopentenylpyrolinate:4-hydroxybenzoate nonaprenyltransferase (EC 2.5.1.-, 2.5.1.39), encoded by SHJG_0463 or SHJG_0724 or SHJG_5670.
- 4-hydroxybenzoate + all-trans-Octaprenyl diphosphate ⇌ diphosphate(3-) + 4-hydroxy-3-octaprenylbenzoate in the intracellular. all-trans-octaprenyl-diphosphate:4-hydroxybenzoate 3-octaprenyltransferase (EC 2.5.1.-, 2.5.1.39), encoded by SHJG_0463 or SHJG_0724 or SHJG_5670.